L-arabinose degradation via L-arabinitol in Aspergillus versicolor CBS 583.65

Class: Carbohydrate degradation. Proteins placed by automatic annotation (unreviewed entries).

Sub-pathway: D-xylulose 5-phosphate from L-arabinose (fungal route)
Step 4 of 5: D-xylulose reductase (EC 1.1.1.9). Genes: ASPVEDRAFT_301355 (A0A1L9P7V0), ASPVEDRAFT_50441 (A0A1L9PBE9), ASPVEDRAFT_83583 (A0A1L9PKP5), ASPVEDRAFT_132702 (A0A1L9PMD7), ASPVEDRAFT_195569 (A0A1L9PQH4), ASPVEDRAFT_88884 (A0A1L9Q1J0), ASPVEDRAFT_88923 (A0A1L9Q1N0), ASPVEDRAFT_47900 (A0A1L9Q4R8)
  xylitol + NAD(+) = D-xylulose + NADH + H(+) [RHEA:20433]

Not placed at a step:
Other members. Genes: ASPVEDRAFT_53625 (A0A1L9PNI6), ASPVEDRAFT_155547 (A0A1L9Q1Z5)
